Organism: Equus caballus

Receptors in cell-cell communication lists:
ITGA3: listed by ConnectomeDB2025; inferred from the human pair; PMID 16413178, 9624186
ITGA6: listed by ConnectomeDB2025; inferred from the human pair; PMID 16413178
ITGB1: listed by ConnectomeDB2025; inferred from the human pair; PMID 16413178, 9624186
ITGB4: listed by ConnectomeDB2025; inferred from the human pair; PMID 16413178

Ligand: LAMC2
Protein name: Laminin subunit gamma-2